Sulfur metabolism - Caldinitratiruptor microaerophilus
KEGG pathway cmic00920
Organism: Caldinitratiruptor microaerophilus (Prokaryotes > Bacteria > Clostridia > Caldinitratiruptor)
Derived from the reference map by orthology, which does not show that the pathway is active here.
Class: Metabolism > Energy metabolism

Sulfur is an essential element for life and the metabolism of organic sulfur compounds plays an important role in the global sulfur cycle. Sulfur occurs in various oxidation states ranging from +6 in sulfate to -2 in sulfide (H2S). Sulfate reduction can occur in both an energy consuming assimilatory pathway and an energy producing dissimilatory pathway. The assimilatory pathway, which is found in a wide range of organisms, produces reduced sulfur compounds for the biosynthesis of S-containing amino acids and does not lead to direct excretion of sulfide. In the dissimilatory pathway, which is restricted to obligatory anaerobic bacterial and archaeal lineages, sulfate (or sulfur) is the terminal electron acceptor of the respiratory chain producing large quantities of inorganic sulfide. Both pathways start from the activation of sulfate by reaction with ATP to form adenylyl sulfate (APS). In the assimilatory pathway APS is converted to 3'-phosphoadenylyl sulfate (PAPS) and then reduced to sulfite, and sulfite is further reduced to sulfide by the assimilatory sulfite reductase. In the dissimilatory pathway APS is directly reduced to sulfite, and sulfite is further reduced to sulfide by the dissimilatory sulfite reductase. The capacity for oxidation of sulfur is quite widespread among bacteria and archaea, comprising phototrophs and chemolithoautotrophs. The SOX (sulfur-oxidation) system is a well-known sulfur oxidation pathway and is found in both photosynthetic and non-photosynthetic sulfur-oxidizing bacteria. Green sulfur bacteria and purple sulfur bacteria carry out anoxygenic photosynthesis with reduced sulfur compounds such as sulfide and elemental sulfur, as well as thiosulfate (in some species with the SOX system), as the electron donor for photoautotrophic growth. In some chemolithoautotrophic sulfur oxidizers (such as Thiobacillus denitrificans), it has been suggested that dissimilatory sulfur reduction enzymes operate in the reverse direction, forming a sulfur oxidation pathway from sulfite to APS and then to sulfate.

## Cysteine biosynthesis, serine => cysteine (module M00021, complete in this genome)
1) L-Serine => O-Acetyl-L-serine. L-Serine + Acetyl-CoA <=> O-Acetyl-L-serine + CoA (R00586, EC 2.3.1.30). Catalysed by serine O-acetyltransferase: caldi_32190.
2) O-Acetyl-L-serine + Hydrogen sulfide => L-Cysteine. O-Acetyl-L-serine + Hydrogen sulfide <=> L-Cysteine + Acetate (R00897, EC 2.5.1.47). Catalysed by cysteine synthase: cysK_1 (caldi_03210), cysK_2 (caldi_03400), caldi_19040, caldi_22470.

## Further reactions
- Sulfate <=> Adenylyl sulfate. ATP + Sulfate <=> Diphosphate + Adenylyl sulfate (R00529, EC 2.7.7.4). Catalysed by sulfate adenylyltransferase: sat (caldi_11560).
- 3'-Phosphoadenylyl sulfate => Sulfite. Thioredoxin + 3'-Phosphoadenylyl sulfate <=> Thioredoxin disulfide + Sulfite + Adenosine 3',5'-bisphosphate (R02021, EC 1.8.4.8). Catalysed by phosphoadenosine phosphosulfate reductase: yitB (caldi_11570).
- Thiosulfate => Tetrathionate. 2 Thiosulfate + Decylubiquinone <=> Tetrathionate + Decylubiquinol (R07177, EC 1.8.5.2). Catalysed by thiosulfate dehydrogenase (quinone) large subunit: caldi_31290, caldi_32110.
- 3'-Phosphoadenylyl sulfate => Adenylyl sulfate. 3'-Phosphoadenylyl sulfate + H2O <=> Adenylyl sulfate + Orthophosphate (R00508, EC 3.1.3.7). Catalysed by bifunctional oligoribonuclease and PAP phosphatase NrnA: caldi_04950.
- L-Homocysteine => Hydrogen sulfide. L-Homocysteine + H2O <=> Hydrogen sulfide + Ammonia + 2-Oxobutanoate (R01283, EC 4.4.1.2). Catalysed by cystathionine gamma-lyase / homocysteine desulfhydrase: metC (caldi_03410).
- Hydrogen sulfide => Polysulfide. n Hydrogen sulfide + n Quinone <=> Polysulfide + n Hydroquinone (R10152, EC 1.8.5.4). Catalysed by sulfide:quinone oxidoreductase: caldi_33750.
- Dimethyl sulfoxide => Dimethyl sulfide. Dimethyl sulfide + Menaquinone + H2O <=> Dimethyl sulfoxide + Menaquinol (R09501, EC 1.8.5.3). Catalysed by dimethyl sulfoxide reductase iron-sulfur subunit: caldi_16450; dimethyl sulfoxide reductase membrane subunit: caldi_16460; anaerobic dimethyl sulfoxide reductase subunit A: caldi_16440.
- Thiosulfate <=> Hydrogen sulfide + Sulfite. Thiosulfate + Menaquinol <=> Sulfite + Hydrogen sulfide + Menaquinone (R10149, EC 1.8.5.5). Catalysed by thiosulfate reductase / polysulfide reductase chain A: caldi_16080, caldi_16110.
- Sulfur => Hydrogen sulfide. Hydrogen sulfide + NAD+ <=> Sulfur + NADH + H+ (R10419, EC 1.8.1.18). Catalysed by CoA-dependent NAD(P)H sulfur oxidoreductase: caldi_32030.
- Sulfur => Hydrogen sulfide. Hydrogen sulfide + NADP+ <=> Sulfur + NADPH + H+ (R10438, EC 1.8.1.18). Catalysed by CoA-dependent NAD(P)H sulfur oxidoreductase: caldi_32030.
- L-Homoserine => O-Succinyl-L-homoserine. Succinyl-CoA + L-Homoserine <=> CoA + O-Succinyl-L-homoserine (R01777, EC 2.3.1.46). Catalysed by homoserine O-acetyltransferase/O-succinyltransferase: caldi_11880.

## Other genes on the map
- ssuB (caldi_19110): sulfonate ABC transporter ATP-binding protein [K15555; EC 7.6.2.14]
- caldi_19120: ABC transporter permease [K15554]
- caldi_19130: hypothetical protein [K15553]
- caldi_22500: nitrate ABC transporter ATP-binding protein [K15555; EC 7.6.2.14]

## Compounds on the reference map, across all species
Acetate; Succinate; 3'-Phosphoadenylyl sulfate; Adenosine 3',5'-bisphosphate; Sulfate; L-Serine; L-Methionine; Acetaldehyde; Sulfur; Sulfite; L-Cysteine; L-Homocysteine; Adenylyl sulfate; Taurine; L-Homoserine; Hydrogen sulfide; Thiosulfate; Methanethiol; Acrylic acid; Dimethyl sulfide; Propenoyl-CoA; O-Acetyl-L-serine; 3-Hydroxypropanoate; O-Succinyl-L-homoserine; 4-Methylthio-2-oxobutanoic acid; Trithionate; Tetrathionate; S-Methyl-L-methionine; 2-(Methylthio)ethanesulfonate; S,S-Dimethyl-beta-propiothetin; 3-(Methylthio)propanoate; Dimethyl sulfone; Dimethyl sulfoxide; Methanesulfonic acid; Alkanesulfonate; S-Sulfanylglutathione; Polysulfide; 3-(Methylthio)propanoyl-CoA; 3-(Methylthio)acryloyl-CoA; (2R)-2-Hydroxy-4-(methylsulfanyl)butanoate; (2R)-4-(Dimethylsulfaniumyl)-2-hydroxybutanoate; Protein-trisulfide; 3-Aminopropyl(dimethyl)sulfanium; 3-Dimethylsulfoniopropionaldehyde

## Modules complete in this genome
- Cysteine biosynthesis, serine => cysteine (M00021)
- Sulfur reduction, sulfur => sulfide (M00986)

## Related pathways
- Glycine, serine and threonine metabolism; Cysteine and methionine metabolism; Propanoate metabolism; Methane metabolism; Other carbon fixation pathways
